EMBL GEMs Jeotgalibacillus malaysiensis D5: Tyrosine metabolism
Organism: Jeotgalibacillus malaysiensis D5
6 reactions and 3 genes.
The model file names no subsystems; reactions are grouped by the subsystem or pathway that their identifiers have in BiGG, VMH, KEGG or MetaCyc, so a group may be only a fragment of its pathway.

1. 4 Hydroxyphenylpyruvateoxygen oxidoreductase (34HPPOR), EC 1.13.11.27
   3-(4-Hydroxyphenyl)pyruvate + O2 → CO2 + Homogentisate  (cytosol)
   Genes: WP_052268813.1

2. Homogentisateoxygen 1 2 oxidoreductase  decyclizing (HGNTOR), EC 1.13.11.5
   O2 + Homogentisate → H+ + 4 Maleylacetoacetate  (cytosol)

3. Maleylacetoacetate isomerase (MACACI), EC 5.2.1.2
   4 Maleylacetoacetate → 4 Fumarylacetoacetate  (cytosol)

4. Fumarylacetoacetase (FUMAC), EC 3.7.1.2
   H2O + 4 Fumarylacetoacetate → Acetoacetate + Fumarate + H+  (cytosol)
   Genes: WP_039812742.1

5. 5 carboxymethyl 2 hydroxymuconate delta isomerase (5CM2HMUDI), EC 5.3.3.10
   5-Carboxymethyl-2-hydroxymuconate → 5-Carboxy-2-oxohept-3-enedioate  (cytosol)

6. 2-hydroxyhepta-2,4-diene-1,7-dioate isomerase (HHDDI)
   2-Hydroxyhepta-2-4-dienedioate ⇌ 2-Oxohept-3-ene-1,7-dioate  (cytosol)
   Genes: WP_039808403.1

Genes: WP_052268813.1, WP_039812742.1, WP_039808403.1